Organism: Zymoseptoria brevis. Proteins placed by automatic annotation (unreviewed entries).

Sub-pathway: malonyl-CoA from acetyl-CoA
Step 1 of 1: biotin carboxylase (EC 6.3.4.14); acetyl-CoA carboxylase (EC 6.4.1.2). Genes: TI39_contig323g00005 (A0A0F4GSZ4)
  N(6)-biotinyl-L-lysyl-[protein] + hydrogencarbonate + ATP = N(6)-carboxybiotinyl-L-lysyl-[protein] + ADP + phosphate + H(+) [RHEA:13501]
  hydrogencarbonate + acetyl-CoA + ATP = malonyl-CoA + ADP + phosphate + H(+) [RHEA:11308]

Pathway: malonyl-CoA biosynthesis (lipid metabolism) in Zymoseptoria brevis.
